Organism: Nocardioides anomalus. Proteins placed by automatic annotation (unreviewed entries).

Sub-pathway: L-homoserine from L-aspartate
Step 1 of 3: aspartate kinase (EC 2.7.2.4). Genes: G5V58_21110 (A0A6G6WIE6)
  L-aspartate + ATP = 4-phospho-L-aspartate + ADP [RHEA:23776]
Step 2 of 3: aspartate-semialdehyde dehydrogenase (EC 1.2.1.11). Genes: asd (G5V58_21105, A0A6G6WIA3)
  L-aspartate 4-semialdehyde + phosphate + NADP(+) = 4-phospho-L-aspartate + NADPH + H(+) [RHEA:24284]
Step 3 of 3: homoserine dehydrogenase (EC 1.1.1.3). Genes: G5V58_14640 (A0A6G6WES2)
  L-homoserine + NAD(+) = L-aspartate 4-semialdehyde + NADH + H(+) [RHEA:15757]
  L-homoserine + NADP(+) = L-aspartate 4-semialdehyde + NADPH + H(+) [RHEA:15761]

Sub-pathway: L-methionine from L-homocysteine (MetH route)
Step 1 of 1: methionine synthase (EC 2.1.1.13). Genes: metH (G5V58_10895, A0A6G6WDL8)
  (6S)-5-methyl-5,6,7,8-tetrahydrofolate + L-homocysteine = (6S)-5,6,7,8-tetrahydrofolate + L-methionine [RHEA:11172]

Sub-pathway: O-acetyl-L-homoserine from L-homoserine
Step 1 of 1: homoserine O-acetyltransferase (EC 2.3.1.31). Genes: metXA (G5V58_14110, A0A6G6WEJ2)
  L-homoserine + acetyl-CoA = O-acetyl-L-homoserine + CoA [RHEA:13701]

Pathway: L-methionine biosynthesis via de novo pathway (amino-acid biosynthesis) in Nocardioides anomalus.
